Lipid metabolism > fatty acid biosynthesis > acetyl-CoA generation > plastidial pyruvate dehydrogenase complex > E1 pyruvate dehydrogenase subcomplex
Triticum turgidum, MapMan bin assignment (PLAZA 5.0)

Identifier: 5.1.2.2.1
Parent bin: Lipid metabolism > fatty acid biosynthesis > acetyl-CoA generation > plastidial pyruvate dehydrogenase complex
Child terms with annotated genes: Lipid metabolism > fatty acid biosynthesis > acetyl-CoA generation > plastidial pyruvate dehydrogenase complex > E1 pyruvate dehydrogenase subcomplex > subunit alpha (2); Lipid metabolism > fatty acid biosynthesis > acetyl-CoA generation > plastidial pyruvate dehydrogenase complex > E1 pyruvate dehydrogenase subcomplex > subunit beta (4)

Lipid metabolism > fatty acid biosynthesis > acetyl-CoA generation > plastidial pyruvate dehydrogenase complex > E1 pyruvate dehydrogenase subcomplex > subunit alpha (2):
TRITD2Av1G002410, TRITD2Bv1G002820

Lipid metabolism > fatty acid biosynthesis > acetyl-CoA generation > plastidial pyruvate dehydrogenase complex > E1 pyruvate dehydrogenase subcomplex > subunit beta (4):
TRITD5Av1G013640, TRITD5Av1G198910, TRITD5Bv1G012310, TRITD5Bv1G192480
